Clusters of the STRING functional association network
Organism: Lactococcus cremoris subsp. cremoris MG1363

tRNA processing: mesJ, truA, miaA, trmB, tadA
Mixed, incl. Iron-sulfur cluster assembly, and Protein of unknown function DUF805: llmg_1562, llmg_1563, llmg_1564, tnp904-3, llmg_1566, llmg_1658, llmg_1677, llmg_1682, llmg_1683, llmg_1684, tnpIS-LL6-4, llmg_1967, sufB, nifU, llmg_1971, llmg_1972, llmg_1973, llmg_1974, llmg_1975, llmg_2454
Mixed, incl. Iron-sulfur cluster assembly, and Cysteine desulfurase: llmg_1658, tnpIS-LL6-4, llmg_1967, sufB, nifU, llmg_1971, llmg_1972, llmg_1973, llmg_1974, llmg_1975
Iron-sulfur cluster assembly, and Cysteine desulfurase: sufB, nifU, llmg_1972, llmg_1973, llmg_1974
Mixed, incl. Protein of unknown function DUF805, and Helix-turn-helix domain: llmg_1562, llmg_1563, llmg_1564, tnp904-3, llmg_1566, llmg_1677, llmg_1682, llmg_1683, llmg_1684, llmg_2454
Protein of unknown function DUF805, and Potassium channel activity: llmg_1563, llmg_1682, llmg_1683, llmg_1684, llmg_2454
Mixed, incl. Cof family, and Response to arsenic-containing substance: llmg_0084, llmg_0249, llmg_0252, hadL, llmg_0765, yneG, llmg_1240, llmg_1241, llmg_1242, llmg_1243, llmg_1245, arsR, arsD, arsA, llmg_1249, llmg_1250, llmg_1251, llmg_1745, llmg_1746, llmg_1821, llmg_1822, llmg_1914, llmg_2426
Cof family, and (S)-2-haloacid dehalogenase activity: llmg_0084, llmg_0249, llmg_0252, hadL, llmg_0765, llmg_1245, llmg_1745, llmg_1746, llmg_1822, llmg_1914, llmg_2426
Cof family: llmg_0084, llmg_0765, llmg_1245, llmg_1822, llmg_1914, llmg_2426
Mixed, incl. Response to arsenic-containing substance, and GlmS/AgaS, SIS domain 1: yneG, llmg_1240, llmg_1241, llmg_1242, llmg_1243, arsR, arsD, arsA, llmg_1249, llmg_1250, llmg_1251
Mixed, incl. Response to arsenic-containing substance, and Sodium/solute symporter superfamily: arsR, arsD, arsA, llmg_1249, llmg_1250, llmg_1251
Mostly uncharacterized, incl. EamA domain, and B3/4 domain: llmg_0077, llmg_0078, pepDA, llmg_1021, llmg_1306, llmg_2168, llmg_2449, llmg_2459, llmg_2460, llmg_2461, llmg_2463, llmg_2464
Mixed, incl. B3/4 domain, and (Uracil-5)-methyltransferase family: llmg_2459, llmg_2460, llmg_2461, llmg_2463, llmg_2464
Mixed, incl. Alpha/beta knot methyltransferases, and MnmG, N-terminal domain: rimM, trmD, gidB, trmU, gidA, trmH, trmE
Mixed, incl. Signal: llmg_0468, llmg_0469, llmg_0470, llmg_0471, llmg_0472
Mixed, incl. Amidohydrolase, and FAD binding: llmg_0060, llmg_0061, llmg_0062, tnp905, llmg_0065, araT, hipO1, amd, hipO2, mycA, llmg_1573, llmg_1577, gpmB, llmg_1580, llmg_1581, llmg_1582
Mixed, incl. Phosphoglycerate mutase activity, and ACT domain: llmg_1577, gpmB, llmg_1580, llmg_1581, llmg_1582
Amidohydrolase, and Transposition: tnp905, llmg_0065, araT, hipO1, amd
Mixed, incl. Uncharacterised membrane protein YitT, and HIT domain: llmg_0589, llmg_0590, llmg_0592, llmg_0725, llmg_1173, llmg_1174, llmg_2212, llmg_2213, llmg_2214, llmg_2216, llmg_2219, llmg_2220, llmg_2221, llmg_2222, llmg_2223, llmg_2225, llmg_2247, llmg_2248, llmg_2293, llmg_2294, llmg_2295, llmg_2297, llmg_2298, llmg_2300
Mixed, incl. Uncharacterised membrane protein YitT, and HIT domain: llmg_0589, llmg_0590, llmg_0592, llmg_0725, llmg_2212, llmg_2213, llmg_2214, llmg_2216, llmg_2219, llmg_2220, llmg_2221, llmg_2222, llmg_2223, llmg_2225
Uncharacterised membrane protein YitT: llmg_0590, llmg_2212, llmg_2213, llmg_2214, llmg_2216
Mixed, incl. Papain-like cysteine peptidase superfamily, and Lambda repressor-like, DNA-binding domain superfamily: llmg_2219, llmg_2220, llmg_2221, llmg_2222, llmg_2223, llmg_2225
Mixed, incl. LytTR DNA-binding domain, and Rhodanese-like domain: llmg_2293, llmg_2294, llmg_2295, llmg_2297, llmg_2298, llmg_2300
Mostly uncharacterized, incl. TerD domain, and Intracellular protein-containing complex: mobA, llmg_1347, llmg_1348, llmg_1349, telC, telB, telA, llmg_1353, llmg_1354, llmg_1355, llmg_1356, llmg_1357, llmg_1358, llmg_1364, llmg_1365, llmg_1366, llmg_1369, matR, llmg_1373, ltrE, ltrD, ltrC, llmg_1377, llmg_1378, llmg_1379, llmg_1381, llmg_1382, llmg_1384, llmg_1385, llmg_1386, llmg_1387, llmg_1388, llmg_1389, llmg_1390, llmg_1391, llmg_1392, llmg_1393, llmg_1395, llmg_1396, llmg_1397, llmg_1399, llmg_1400, llmg_1402, llmg_1403, llmg_1406, llmg_1407, llmg_1408, llmg_1410, llmg_1411, pnuC1
Mostly uncharacterized, incl. Intracellular protein-containing complex, and DnaJ domain: mobA, matR, llmg_1373, ltrE, ltrD, ltrC, llmg_1377, llmg_1378, llmg_1379, llmg_1381, llmg_1382, llmg_1384, llmg_1385, llmg_1386, llmg_1387, llmg_1388, llmg_1389, llmg_1390, llmg_1391, llmg_1392, llmg_1393, llmg_1395, llmg_1396, llmg_1397, llmg_1399, llmg_1400, llmg_1402, llmg_1403, llmg_1406, llmg_1407, llmg_1408, llmg_1410, llmg_1411, pnuC1
Mostly uncharacterized, incl. RNA polymerase complex, and DnaJ domain: llmg_1373, ltrC, llmg_1377, llmg_1378, llmg_1379, llmg_1381, llmg_1382, llmg_1384, llmg_1385, llmg_1386, llmg_1387, llmg_1388, llmg_1389, llmg_1390, llmg_1391, llmg_1392, llmg_1393, llmg_1396, llmg_1397, llmg_1399, llmg_1400, llmg_1402, llmg_1403, llmg_1406, llmg_1407, llmg_1408, llmg_1410, llmg_1411, pnuC1
Mostly uncharacterized, incl. RNA polymerase complex, and DnaJ domain: llmg_1373, ltrC, llmg_1377, llmg_1378, llmg_1379, llmg_1381, llmg_1382, llmg_1384, llmg_1385, llmg_1386, llmg_1387, llmg_1388, llmg_1389, llmg_1390, llmg_1391, llmg_1392, llmg_1393, llmg_1396, llmg_1397, llmg_1399, llmg_1400, llmg_1402, llmg_1403
Mostly uncharacterized, incl. Duplicated hybrid motif, and Cellular modified amino acid metabolic process: llmg_1382, llmg_1384, llmg_1385, llmg_1386, llmg_1387, llmg_1388, llmg_1389, llmg_1390, llmg_1391, llmg_1392, llmg_1393, llmg_1396, llmg_1397
Mixed, incl. Duplicated hybrid motif, and Cellular modified amino acid metabolic process: llmg_1382, llmg_1384, llmg_1388, llmg_1389, llmg_1390, llmg_1391, llmg_1392, llmg_1393
Mixed, incl. Signal: llmg_1385, llmg_1386, llmg_1387, llmg_1396, llmg_1397
Mixed, incl. RNA polymerase complex, and Single-stranded DNA binding: llmg_1373, ltrC, llmg_1377, llmg_1378, llmg_1379, llmg_1381
Uncharacterized: llmg_1406, llmg_1407, llmg_1408, llmg_1410, llmg_1411
Mixed, incl. TerD domain, and Toxic anion resistance: llmg_1347, llmg_1348, llmg_1349, telC, telB, telA, llmg_1353, llmg_1354, llmg_1355, llmg_1356, llmg_1357, llmg_1358
Mixed, incl. Toxic anion resistance, and TerD domain: telC, llmg_1353, llmg_1354, llmg_1355, llmg_1356, llmg_1357, llmg_1358
Mostly uncharacterized, incl. Glycosyl hydrolases family 25, and Lysozyme-like domain superfamily: ps340, ps341, ps342, ps343, ps344, ps345, ps346, ps347, ps348, ps349, ps350, ps351, ps352, ps353, ps354, ps355, ps356, ps460
Uncharacterized: ps340, ps341, ps342, ps343, ps344, ps345, ps346, ps347, ps348, ps460
Uncharacterized: ps341, ps343, ps344, ps345, ps346
Mixed, incl. Glycosyl hydrolases family 25, and Lysozyme-like domain superfamily: ps349, ps350, ps351, ps352, ps353, ps354, ps355, ps356
Mostly uncharacterized, incl. Primosome complex, and Cysteine protease Prp: ps311, ps312, ps313, ps314, ps315, ps316, ps317, ps318, ps320, ps321, ps322, ps323, ps324, ps326, ps327, ps328, ps329, ps330, tnp712-4, llmg_0823, ps333, ps334, ps335, ps336, ps337, ps338, ps339
Mostly uncharacterized, incl. Primosome complex, and Protein of unknown function DUF1642: ps311, ps312, ps313, ps314, ps315, ps316, ps317, ps318, ps320, ps321, ps322, ps323, ps324, ps326, ps327, ps328, ps329
